DTDP-L-rhamnose biosynthesis in Telluria aromaticivorans

Class: Carbohydrate biosynthesis. Proteins placed by automatic annotation (unreviewed entries).

Member: dTDP-4-dehydrorhamnose 3,5-epimerase (EC 5.1.3.13). Genes: rfbC (HGB41_06595, A0A7Y2JXC0)
  dTDP-4-dehydro-6-deoxy-alpha-D-glucose = dTDP-4-dehydro-beta-L-rhamnose [RHEA:16969]
Member: dTDP-4-dehydrorhamnose reductase (EC 1.1.1.133). Genes: rfbD (HGB41_06605, A0A7Y2JX69), HGB41_07885 (A0A7Y2JXM7), HGB41_15795 (A0A7Y2K2X9)
  dTDP-beta-L-rhamnose + NADP(+) = dTDP-4-dehydro-beta-L-rhamnose + NADPH + H(+) [RHEA:21796]
